Pathway: Valine, leucine and isoleucine degradation - Rhodothermus marinus DSM 4252
KEGG pathway rmr00280
Organism: Rhodothermus marinus DSM 4252 (Prokaryotes > Bacteria > Rhodothermota > Rhodothermus)
Derived from the reference map by orthology, which does not show that the pathway is active here.
Class: Metabolism > Amino acid metabolism

[Leucine degradation, leucine => acetoacetate + acetyl-CoA (module M00036, partly present)]
1) L-Leucine <=> 4-Methyl-2-oxopentanoate. L-Leucine + 2-Oxoglutarate <=> 4-Methyl-2-oxopentanoate + L-Glutamate (R01090, EC 2.6.1.42). Catalysed by branched-chain amino acid aminotransferase: Rmar_2679.
2) 4-Methyl-2-oxopentanoate + Enzyme N6-(lipoyl)lysine => [Dihydrolipoyllysine-residue (2-methylpropanoyl)transferase] S-(3-methylbutanoyl)dihydrolipoyllysine. 4-Methyl-2-oxopentanoate + Thiamin diphosphate <=> 3-Methyl-1-hydroxybutyl-ThPP + CO2 (R07601, EC 1.2.4.4). Catalysed by 2-oxoisovalerate dehydrogenase E1 component: Rmar_1486, Rmar_0991, Rmar_1549. Then: 3-Methyl-1-hydroxybutyl-ThPP + Enzyme N6-(lipoyl)lysine <=> [Dihydrolipoyllysine-residue (2-methylpropanoyl)transferase] S-(3-methylbutanoyl)dihydrolipoyllysine + Thiamin diphosphate (R07602, EC 1.2.4.4). Catalysed by 2-oxoisovalerate dehydrogenase E1 component: Rmar_1486, Rmar_0991, Rmar_1549.
3) [Dihydrolipoyllysine-residue (2-methylpropanoyl)transferase] S-(3-methylbutanoyl)dihydrolipoyllysine => 3-Methylbutanoyl-CoA + Enzyme N6-(dihydrolipoyl)lysine. Reaction R04097. No gene is listed for this step.
4) Enzyme N6-(dihydrolipoyl)lysine => Enzyme N6-(lipoyl)lysine. Enzyme N6-(dihydrolipoyl)lysine + NAD+ <=> Enzyme N6-(lipoyl)lysine + NADH + H+ (R07618, EC 1.8.1.4). Catalysed by dihydrolipoyl dehydrogenase: Rmar_1972.
5) From the product of step 3: 3-Methylbutanoyl-CoA => 3-Methylcrotonyl-CoA. 3-Methylbutanoyl-CoA + FAD <=> 3-Methylcrotonyl-CoA + FADH2 (R04095, EC 1.3.8.7). Catalysed by acyl-CoA dehydrogenase: Rmar_2207.
6) 3-Methylcrotonyl-CoA => 3-Methylglutaconyl-CoA. Reaction R04138. No gene is listed for this step.
7) 3-Methylglutaconyl-CoA <=> (S)-3-Hydroxy-3-methylglutaryl-CoA. Reaction R02085. No gene is listed for this step.
8) (S)-3-Hydroxy-3-methylglutaryl-CoA => Acetoacetate. (S)-3-Hydroxy-3-methylglutaryl-CoA <=> Acetyl-CoA + Acetoacetate (R01360, EC 4.1.3.4). Catalysed by hydroxymethylglutaryl-CoA lyase: Rmar_2658.

[Further reactions]
* 3-Methyl-2-oxobutanoic acid + Thiamin diphosphate => 2-Methyl-1-hydroxypropyl-ThPP. 3-Methyl-2-oxobutanoic acid + Thiamin diphosphate <=> 2-Methyl-1-hydroxypropyl-ThPP + CO2 (R07599, EC 1.2.4.4). Catalysed by 2-oxoisovalerate dehydrogenase E1 component: Rmar_1486, Rmar_0991, Rmar_1549.
* 2-Methyl-1-hydroxypropyl-ThPP + Enzyme N6-(lipoyl)lysine <=> [Dihydrolipoyllysine-residue (2-methylpropanoyl)transferase] S-(2-methylpropanoyl)dihydrolipoyllysine + Thiamin diphosphate (R07600, EC 1.2.4.4). Catalysed by 2-oxoisovalerate dehydrogenase E1 component: Rmar_1486, Rmar_0991, Rmar_1549.
* (S)-3-Methyl-2-oxopentanoic acid + Thiamin diphosphate => 2-Methyl-1-hydroxybutyl-ThPP. (S)-3-Methyl-2-oxopentanoic acid + Thiamin diphosphate <=> 2-Methyl-1-hydroxybutyl-ThPP + CO2 (R07603, EC 1.2.4.4). Catalysed by 2-oxoisovalerate dehydrogenase E1 component: Rmar_1486, Rmar_0991, Rmar_1549.
* Enzyme N6-(lipoyl)lysine + 2-Methyl-1-hydroxybutyl-ThPP => [Dihydrolipoyllysine-residue (2-methylpropanoyl)transferase] S-(2-methylbutanoyl)dihydrolipoyllysine + Thiamin diphosphate. 2-Methyl-1-hydroxybutyl-ThPP + Enzyme N6-(lipoyl)lysine <=> [Dihydrolipoyllysine-residue (2-methylpropanoyl)transferase] S-(2-methylbutanoyl)dihydrolipoyllysine + Thiamin diphosphate (R07604, EC 1.2.4.4). Catalysed by 2-oxoisovalerate dehydrogenase E1 component: Rmar_1486, Rmar_0991, Rmar_1549.
* (S)-2-Methylbutanoyl-CoA => 2-Methylbut-2-enoyl-CoA. (S)-2-Methylbutanoyl-CoA + Acceptor <=> 2-Methylbut-2-enoyl-CoA + Reduced acceptor (R03172, EC 1.3.8.7). Catalysed by acyl-CoA dehydrogenase: Rmar_2207.
* 2-Methylbut-2-enoyl-CoA => (2S,3S)-3-Hydroxy-2-methylbutanoyl-CoA. (2S,3S)-3-Hydroxy-2-methylbutanoyl-CoA <=> 2-Methylbut-2-enoyl-CoA + H2O (R04204, EC 4.2.1.17). Catalysed by 3-hydroxyacyl-CoA dehydrogenase / enoyl-CoA hydratase / 3-hydroxybutyryl-CoA epimerase: Rmar_1469.
* (2S,3S)-3-Hydroxy-2-methylbutanoyl-CoA <=> 2-Methylacetoacetyl-CoA. (2S,3S)-3-Hydroxy-2-methylbutanoyl-CoA + NAD+ <=> 2-Methylacetoacetyl-CoA + NADH + H+ (R04203, EC 1.1.1.35). Catalysed by 3-hydroxyacyl-CoA dehydrogenase / enoyl-CoA hydratase / 3-hydroxybutyryl-CoA epimerase: Rmar_1469.
* 2-Methylacetoacetyl-CoA => Propanoyl-CoA + Acetyl-CoA. Propanoyl-CoA + Acetyl-CoA <=> CoA + 2-Methylacetoacetyl-CoA (R00927, EC 2.3.1.16). Catalysed by acetyl-CoA acyltransferase: Rmar_1706.
* Acetyl-CoA <=> Acetoacetyl-CoA. 2 Acetyl-CoA <=> CoA + Acetoacetyl-CoA (R00238, EC 2.3.1.16, 2.3.1.9). Catalysed by acetyl-CoA C-acetyltransferase: Rmar_1470, Rmar_1531; acetyl-CoA acyltransferase: Rmar_1706.
* 2-Methylpropanoyl-CoA => 2-Methylprop-2-enoyl-CoA. 2-Methylpropanoyl-CoA + Acceptor <=> 2-Methylprop-2-enoyl-CoA + Reduced acceptor (R02661, EC 1.3.8.7). Catalysed by acyl-CoA dehydrogenase: Rmar_2207.
* 2-Methylprop-2-enoyl-CoA => (S)-3-Hydroxyisobutyryl-CoA. 2-Methylprop-2-enoyl-CoA + H2O <=> (S)-3-Hydroxyisobutyryl-CoA (R04224, EC 4.2.1.17). Catalysed by 3-hydroxyacyl-CoA dehydrogenase / enoyl-CoA hydratase / 3-hydroxybutyryl-CoA epimerase: Rmar_1469.
* (S)-Methylmalonate semialdehyde => Methylmalonate. (S)-Methylmalonate semialdehyde + NAD+ + H2O <=> Methylmalonate + NADH + H+ (R03869, EC 1.2.1.3). Catalysed by aldehyde dehydrogenase (NAD+): Rmar_0821.
* 3-Methylcrotonyl-CoA <=> 3-Hydroxyisovaleryl-CoA. 3-Hydroxyisovaleryl-CoA <=> 3-Methylcrotonyl-CoA + H2O (R04137, EC 4.2.1.17). Catalysed by 3-hydroxyacyl-CoA dehydrogenase / enoyl-CoA hydratase / 3-hydroxybutyryl-CoA epimerase: Rmar_1469.
* L-Valine <=> 3-Methyl-2-oxobutanoic acid. L-Valine + 2-Oxoglutarate <=> 3-Methyl-2-oxobutanoic acid + L-Glutamate (R01214, EC 2.6.1.42). Catalysed by branched-chain amino acid aminotransferase: Rmar_2679.
* L-Isoleucine <=> (S)-3-Methyl-2-oxopentanoic acid. L-Isoleucine + 2-Oxoglutarate <=> (S)-3-Methyl-2-oxopentanoic acid + L-Glutamate (R02199, EC 2.6.1.42). Catalysed by branched-chain amino acid aminotransferase: Rmar_2679.
